A KEGG organism pathway
Organism: Intestinibaculum porci (Prokaryotes > Bacteria > other Bacillota > Intestinibaculum)
Derived from the reference map by orthology, which does not show that the pathway is active here.
Only part of this genome's gene assignments is listed here.

Genes
- rplA (SG0102_07070): large subunit ribosomal protein L1 [K02863]
- rplJ (SG0102_07080): large subunit ribosomal protein L10 [K02864]
- rplK (SG0102_07060): large subunit ribosomal protein L11 [K02867]
- rplM (SG0102_23680): large subunit ribosomal protein L13 [K02871]
- rplN (SG0102_24180): large subunit ribosomal protein L14 [K02874]
- rplO (SG0102_24090): large subunit ribosomal protein L15 [K02876]
- rplP (SG0102_24210): large subunit ribosomal protein L16 [K02878]
- rplQ (SG0102_24010): large subunit ribosomal protein L17 [K02879]
- rplR (SG0102_24120): large subunit ribosomal protein L18 [K02881]
- rplS (SG0102_10210): large subunit ribosomal protein L19 [K02884]
- rplT (SG0102_19810): large subunit ribosomal protein L20 [K02887]
- rplU (SG0102_10360): large subunit ribosomal protein L21 [K02888]
- rplV (SG0102_24230): large subunit ribosomal protein L22 [K02890]
- rplW (SG0102_24260): large subunit ribosomal protein L23 [K02892]
- rplX (SG0102_24170): large subunit ribosomal protein L24 [K02895]
- rpmA (SG0102_10380): large subunit ribosomal protein L27 [K02899]
- rpmB (SG0102_10750): large subunit ribosomal protein L28 [K02902]
- rpmC (SG0102_24200): large subunit ribosomal protein L29 [K02904]
- rplC (SG0102_24280): large subunit ribosomal protein L3 [K02906]
- rpmD (SG0102_24100): large subunit ribosomal protein L30 [K02907]
- rpmE (SG0102_03440): large subunit ribosomal protein L31 [K02909]
- rpmF (SG0102_08230): large subunit ribosomal protein L32 [K02911]
- rpmG (SG0102_07010): large subunit ribosomal protein L33 [K02913]
- rpmG1 (SG0102_15840): large subunit ribosomal protein L33 [K02913]
- SG0102_30040: hypothetical protein [K02914]
- rpmI (SG0102_19820): large subunit ribosomal protein L35 [K02916]
- rplD (SG0102_24270): large subunit ribosomal protein L4 [K02926]
- rplE (SG0102_24160): large subunit ribosomal protein L5 [K02931]
- rplF (SG0102_24130): large subunit ribosomal protein L6 [K02933]
- rplL (SG0102_07090): large subunit ribosomal protein L7/L12 [K02935]
- rplI (SG0102_28900): large subunit ribosomal protein L9 [K02939]
- rpsJ (SG0102_24290): small subunit ribosomal protein S10 [K02946]
- rpsK (SG0102_24030): small subunit ribosomal protein S11 [K02948]
- rpsL (SG0102_07160): small subunit ribosomal protein S12 [K02950]
- rpsM (SG0102_24040): small subunit ribosomal protein S13 [K02952]
- rpsZ (SG0102_24150): small subunit ribosomal protein S14 [K02954]
- rpsO (SG0102_19250): small subunit ribosomal protein S15 [K02956]
- rpsP (SG0102_10170): small subunit ribosomal protein S16 [K02959]
- rpsQ (SG0102_24190): small subunit ribosomal protein S17 [K02961]
- rpsR (SG0102_28940): small subunit ribosomal protein S18 [K02963]
- rpsS (SG0102_24240): small subunit ribosomal protein S19 [K02965]
- rpsB (SG0102_16100): small subunit ribosomal protein S2 [K02967]
- rpsT (SG0102_25220): small subunit ribosomal protein S20 [K02968]
- rpsU (SG0102_19010): small subunit ribosomal protein S21 [K02970]
- rpsC (SG0102_24220): small subunit ribosomal protein S3 [K02982]
- rpsD (SG0102_10020): small subunit ribosomal protein S4 [K02986]
- rpsE (SG0102_24110): small subunit ribosomal protein S5 [K02988]
- rpsF (SG0102_28960): small subunit ribosomal protein S6 [K02990]
- rpsG (SG0102_07170): small subunit ribosomal protein S7 [K02992]
- rpsH (SG0102_24140): small subunit ribosomal protein S8 [K02994]
- rpsI (SG0102_23670): small subunit ribosomal protein S9 [K02996]

Name of this pathway: Ribosome - Intestinibaculum porci
KEGG pathway ebm03010
Class: Genetic Information Processing > Translation
